A KEGG organism pathway
Organism: Pyrenophora tritici-repentis (Eukaryotes > Fungi > Ascomycetes > Dothideomycetes)
Genes are placed on KEGG's reference pathway by orthology. The organism may not use every step.

## Genes
  PtrM4_027100 (6338366): (RefSeq) MhpC, hydrolase or acyltransferase (alpha-beta hydrolase superfamily) [K01052; EC 3.1.1.13]
  PtrM4_042240 (90954726): (RefSeq) hypothetical protein [K01054; EC 3.1.1.23]
  PtrM4_132220 (6349242): (RefSeq) hypothetical protein [K01495; EC 3.5.4.16]
  PtrM4_084710 (6348250): (RefSeq) GadB, Glutamate decarboxylase and related PLP-dependent protein [K01593; EC 4.1.1.28, 4.1.1.105]
  PtrM4_016380 (6338292): (RefSeq) hypothetical protein [K03083; EC 2.7.11.26]
  PtrM4_062310 (6340886): heat shock 70kDa protein 1/6/8 [K03283]
  PtrM4_137980 (6346128): heat shock 70kDa protein 1/6/8 [K03283]
  PtrM4_029640 (6349894): (RefSeq) SPS1, Serine-threonine protein kinase [K04371; EC 2.7.11.24]
  PtrM4_102930 (6344249): guanine nucleotide-binding protein G(I)/G(S)/G(T) subunit beta-1 [K04536]
  PtrM4_019440 (6339484): guanine nucleotide-binding protein G(i) subunit alpha [K04630]
  PtrM4_122820 (6343474): guanine nucleotide-binding protein G(i) subunit alpha [K04630]
  PtrM4_110160 (6343706): guanine nucleotide-binding protein G(i) subunit alpha [K04630]
  PtrM4_080420 (6348925): (RefSeq) AcuC, Deacetylase [K06067; EC 3.5.1.98]
  PtrM4_146780 (6346832): (RefSeq) TEL1, Phosphatidylinositol kinase and protein kinase PI-3 kinase family [K07203; EC 2.7.11.1]
  PtrM4_012050 (6340183): tubulin beta [K07375]
  PtrM4_047040 (6344502): mediator of RNA polymerase II transcription subunit 14 [K15156]

Name of this pathway: map04900 - Pyrenophora tritici-repentis
KEGG pathway ptrr04900
